Glyoxylate and dicarboxylate metabolism - Clavibacter zhangzhiyongii
KEGG pathway czh00630
Organism: Clavibacter zhangzhiyongii (Prokaryotes > Bacteria > Actinomycetota > Clavibacter)
Genes are placed on KEGG's reference pathway by orthology. The organism may not use every step.
Class: Metabolism > Carbohydrate metabolism

## Reactions
* Propanoyl-CoA => (S)-Methylmalonyl-CoA. ATP + Propanoyl-CoA + HCO3- <=> ADP + Orthophosphate + (S)-Methylmalonyl-CoA (R01859, EC 6.4.1.3). Catalysed by acetyl-CoA/propionyl-CoA/long-chain acyl-CoA carboxylase, biotin carboxylase, biotin carboxyl carrier protein: H9X71_04580; propionyl-CoA/long-chain acyl-CoA carboxylase carboxyl transferase subunit: H9X71_04620.
* 2-Phosphoglycolate => Glycolate. 2-Phosphoglycolate + H2O <=> Glycolate + Orthophosphate (R01334, EC 3.1.3.18). Catalysed by phosphoglycolate phosphatase: H9X71_14195, H9X71_14010.
* Glycolate + Oxygen <=> Glyoxylate + Hydrogen peroxide (R00475, EC 1.1.3.15). Catalysed by glycolate dehydrogenase FAD-linked subunit: H9X71_10400.
* Hydrogen peroxide => Oxygen. 2 Hydrogen peroxide <=> Oxygen + 2 H2O (R00009, EC 1.11.1.6). Catalysed by catalase: H9X71_03340, H9X71_13230.
* Glycine => L-Serine. 5,10-Methylenetetrahydrofolate + Glycine + H2O <=> Tetrahydrofolate + L-Serine (R00945, EC 2.1.2.1). Catalysed by glycine hydroxymethyltransferase: H9X71_12565.
* Glycine => Ammonia. Glycine + Tetrahydrofolate + NAD+ <=> 5,10-Methylenetetrahydrofolate + Ammonia + CO2 + NADH + H+ (R01221, EC 1.4.1.27). Catalysed by glycine cleavage system P protein (glycine dehydrogenase): gcvP (H9X71_11090); dihydrolipoyl dehydrogenase: lpdA (H9X71_07970); glycine cleavage system T protein (aminomethyltransferase): gcvT (H9X71_11100); glycine cleavage system H protein: gcvH (H9X71_11095).
* Acetyl-CoA + Oxaloacetate <=> Citrate. Citrate + CoA <=> Acetyl-CoA + H2O + Oxaloacetate (R00351, EC 2.3.3.1, 2.3.3.5). Catalysed by citrate synthase: H9X71_11000; 2-methylcitrate synthase: H9X71_11840.
* Citrate <=> cis-Aconitate. Citrate <=> cis-Aconitate + H2O (R01325, EC 4.2.1.3). Catalysed by aconitate hydratase A / 2-methylisocitrate dehydratase: acnA (H9X71_08055).
* cis-Aconitate <=> Isocitrate. Isocitrate <=> cis-Aconitate + H2O (R01900, EC 4.2.1.3). Catalysed by aconitate hydratase A / 2-methylisocitrate dehydratase: acnA.
* 2-Oxoglutarate + Glyoxylate => 2-Hydroxy-3-oxoadipate. 2-Hydroxy-3-oxoadipate + CO2 <=> 2-Oxoglutarate + Glyoxylate (R00474, EC 2.2.1.5). Catalysed by multifunctional 2-oxoglutarate metabolism enzyme: H9X71_06270.
* Glycolate => Glyoxylate. Glycolate + Acceptor <=> Glyoxylate + Reduced acceptor (R00476, EC 1.1.99.14). Catalysed by glycolate dehydrogenase FAD-linked subunit: H9X71_10400.
* L-Glutamate => L-Glutamine. ATP + L-Glutamate + Ammonia <=> ADP + Orthophosphate + L-Glutamine (R00253, EC 6.3.1.2). Catalysed by glutamine synthetase: H9X71_07930, glnA (H9X71_07940).
* D-Glycerate => 2-Phospho-D-glycerate. D-Glycerate + ATP <=> 2-Phospho-D-glycerate + ADP (R08572, EC 2.7.1.165). Catalysed by glycerate 2-kinase: H9X71_14675.
* Acetate => Acetyl-CoA. ATP + Acetate + CoA <=> AMP + Diphosphate + Acetyl-CoA (R00235, EC 6.2.1.1). Catalysed by acetyl-CoA synthetase: acs (H9X71_04235), acs (H9X71_08985), H9X71_09725.
* N-Formylderivatives => Formate. 10-Formyltetrahydrofolate + H2O <=> Formate + Tetrahydrofolate (R00944, EC 3.5.1.10). Catalysed by formyltetrahydrofolate deformylase: purU (H9X71_12615).

## Modules complete in this genome
* Glycine cleavage system (M00621)
